Pathway: Cornified envelope formation - Treponema rectale
KEGG pathway trc04382
Organism: Treponema rectale (Prokaryotes > Bacteria > Spirochaetota > Treponema)
Projected from a reference pathway through KEGG orthologs, so not all of it need apply to this organism.
Class: Organismal Systems > Development and regeneration

Genes
* DYE49_03295: hypothetical protein [K01201; EC 3.2.1.45]
* DYE49_04160: hypothetical protein [K01372; EC 3.4.22.40]
* DYE49_04165: aminopeptidase [K01372; EC 3.4.22.40]
* DYE49_04670: aromatic amino acid lyase [K01745; EC 4.3.1.3]
